Ribosome 50S subunit in Rhodospirillum rubrum ATCC 11170

Genome GCF_000013085.1 (Alphaproteobacteria); 33 of 33 orthologous groups present.

- RplA, Ribosomal protein L1 (COG0081): RRU_RS13930 (WP_011390508.1, 233 aa)
- RplB, Ribosomal protein L2 (COG0090): RRU_RS13865 (WP_011390435.1, 279 aa)
- RplC, Ribosomal protein L3 (COG0087): RRU_RS13880 (WP_011390498.1, 235 aa)
- RplD, Ribosomal protein L4 (COG0088): RRU_RS13875 (WP_011390437.1, 206 aa)
- RplE, Ribosomal protein L5 (COG0094): RRU_RS13820 (WP_011390426.1, 179 aa)
- RplF, Ribosomal protein L6P/L9E (COG0097): RRU_RS13805 (WP_011390423.1, 177 aa)
- RplI, Ribosomal protein L9 (COG0359): RRU_RS02170 (WP_014625933.1, 194 aa)
- RplJ, Ribosomal protein L10 (COG0244): RRU_RS13925 (WP_011390507.1, 172 aa)
- RplK, Ribosomal protein L11 (COG0080): RRU_RS13935 (WP_011390509.1, 142 aa)
- RplL, Ribosomal protein L7/L12 (COG0222): RRU_RS13920 (WP_011390506.1, 123 aa)
- RplM, Ribosomal protein L13 (COG0102): RRU_RS11160 (WP_011390001.1, 154 aa)
- RplN, Ribosomal protein L14 (COG0093): RRU_RS13830 (WP_011390428.1, 122 aa)
- RplO, Ribosomal protein L15 (COG0200): RRU_RS13785 (WP_011390419.1, 162 aa)
- RplP, Ribosomal protein L16/L10AE (COG0197): RRU_RS13845 (WP_011390431.1, 138 aa)
- RplQ, Ribosomal protein L17 (COG0203): RRU_RS13755 (WP_011390413.1, 140 aa)
- RplR, Ribosomal protein L18 (COG0256): RRU_RS13800 (WP_011390422.1, 120 aa)
- RplS, Ribosomal protein L19 (COG0335): RRU_RS06220 (WP_011388943.1, 163 aa)
- RplT, Ribosomal protein L20 (COG0292): RRU_RS18195 (WP_011391269.1, 125 aa)
- RplU, Ribosomal protein L21 (COG0261): RRU_RS06490 (WP_011388997.1, 100 aa)
- RplV, Ribosomal protein L22 (COG0091): RRU_RS13855 (WP_011390433.1, 126 aa)
- RplW, Ribosomal protein L23 (COG0089): RRU_RS13870 (WP_042440457.1, 102 aa)
- RplX, Ribosomal protein L24 (COG0198): RRU_RS13825 (WP_011390427.1, 106 aa)
- RplY, Ribosomal protein L25 (general stress protein Ctc) (COG1825): RRU_RS19330 (WP_011391493.1, 210 aa)
- RpmA, Ribosomal protein L27 (COG0211): RRU_RS06485 (WP_011388996.1, 85 aa)
- RpmB, Ribosomal protein L28 (COG0227): RRU_RS01110 (WP_011387963.1, 99 aa)
- RpmC, Ribosomal protein L29 (COG0255): RRU_RS13840 (WP_011390430.1, 68 aa)
- RpmD, Ribosomal protein L30/L7E (COG1841): RRU_RS13790 (WP_011390420.1, 63 aa)
- RpmE, Ribosomal protein L31 (COG0254): RRU_RS05600 (WP_011388827.1, 72 aa)
- RpmF, Ribosomal protein L32 (COG0333): RRU_RS08635 (WP_011389355.1, 61 aa)
- RpmG, Ribosomal protein L33 (COG0267): RRU_RS16530 (WP_011390953.1, 55 aa)
- RpmH, Ribosomal protein L34 (COG0230): RRU_RS17255 (WP_011391083.1, 44 aa)
- RpmI, Ribosomal protein L35 (COG0291): RRU_RS18190 (WP_011391268.1, 65 aa)
- RpmJ, Ribosomal protein L36 (COG0257): RRU_RS12760 (WP_014626389.1, 41 aa)
